Phytohormone action > jasmonic acid
Marchantia polymorpha, MapMan bin assignment (PLAZA 5.0)

Identifier: 11.7
Parent bin: Phytohormone action
Child terms with annotated genes: Phytohormone action > jasmonic acid > biosynthesis (7); Phytohormone action > jasmonic acid > perception and signal transduction (1)

Phytohormone action > jasmonic acid > biosynthesis (7):
Mapoly0016s0008, Mapoly0057s0049, Mapoly0001s0529, Mapoly0160s0030, Mapoly0003s0242, Mapoly0169s0009, Mapoly0075s0073

Phytohormone action > jasmonic acid > perception and signal transduction (1):
Mapoly0025s0025
